A KEGG organism pathway
Organism: Microbulbifer spongiae (Prokaryotes > Bacteria > other Gammaproteobacteria > Microbulbifer)
Derived from the reference map by orthology, which does not show that the pathway is active here.
Only part of this genome's gene assignments is listed here.

[Reactions]
- Chloroacetic acid => Glycolate. Chloroacetic acid + H2O <=> Glycolate + Hydrochloric acid (R05287, EC 3.8.1.2). Catalysed by 2-haloacid dehalogenase: M8T91_07555.

This pathway is Chlorocyclohexane and chlorobenzene degradation - Microbulbifer spongiae.
KEGG pathway mspn00361
Class: Metabolism > Xenobiotics biodegradation and metabolism
